A KEGG organism pathway
Organism: Novosphingobium sp. PP1Y (Prokaryotes > Bacteria > Alphaproteobacteria > Novosphingobium)
Derived from the reference map by orthology, which does not show that the pathway is active here.

## Reactions
- 2,5-Dioxopentanoate => 2-Oxoglutarate. 2,5-Dioxopentanoate + NADP+ + H2O <=> 2-Oxoglutarate + NADPH + H+ (R00264, EC 1.2.1.26). Catalysed by 2,5-dioxopentanoate dehydrogenase: PP1Y_Mpl1251.
- D-Arginine => 5-Guanidino-2-oxopentanoate. D-Arginine + Acceptor + H2O <=> 5-Guanidino-2-oxopentanoate + Ammonia + Reduced acceptor (R11018, EC 1.4.99.6). Catalysed by D-arginine dehydrogenase: PP1Y_AT19221.
- L-Alanine <=> D-Alanine (R00401, EC 5.1.1.1). Catalysed by alanine racemase: PP1Y_AT25667.
- D-Alanine => D-Alanyl-D-alanine. ATP + 2 D-Alanine <=> ADP + Orthophosphate + D-Alanyl-D-alanine (R01150, EC 6.3.2.4). Catalysed by D-alanine-D-alanine ligase: PP1Y_AT7490.
- D-Glutamine => D-Glutamate. D-Glutamine + H2O <=> D-Glutamate + Ammonia (R01579, EC 3.5.1.2). Catalysed by glutaminase: PP1Y_AT30803; phosphoribosylformylglycinamidine synthase subunit PurQ / glutaminase: PP1Y_AT20553.
- D-Glutamate => UDP-N-acetylmuramoyl-L-alanyl-D-glutamate. ATP + UDP-N-acetylmuramoyl-L-alanine + D-Glutamate <=> ADP + Orthophosphate + UDP-N-acetylmuramoyl-L-alanyl-D-glutamate (R02783, EC 6.3.2.9). Catalysed by UDP-N-acetylmuramoylalanine--D-glutamate ligase: PP1Y_AT7434.
- L-Glutamate <=> D-Glutamate (R00260, EC 5.1.1.3). Catalysed by glutamate racemase: PP1Y_AT29905.
- D-Phenylalanine => Phenylpyruvate. D-Phenylalanine + H2O + Quinone <=> Phenylpyruvate + Ammonia + Hydroquinone (R01374, EC 1.4.5.1). Catalysed by D-amino-acid dehydrogenase: PP1Y_Mpl1818.
- LL-2,6-Diaminoheptanedioate <=> meso-2,6-Diaminoheptanedioate (R02735, EC 5.1.1.7). Catalysed by diaminopimelate epimerase: PP1Y_AT14333.
- meso-2,6-Diaminoheptanedioate => L-Lysine. meso-2,6-Diaminoheptanedioate <=> L-Lysine + CO2 (R00451, EC 4.1.1.20). Catalysed by diaminopimelate decarboxylase: PP1Y_AT19749, PP1Y_AT21557, PP1Y_AT4660.

This pathway is D-Amino acid metabolism - Novosphingobium sp. PP1Y.
KEGG pathway npp00470
Class: Metabolism > Metabolism of other amino acids
